Sphingolipid metabolism: integrated pathway
Gallus gallus pathway, WikiPathways WP4726
This pathway was inferred from Mus musculus pathway [WP4690_107209.gpml] with a 95.0% conversion rate.
Classified as: sphingolipid metabolic pathway; sphingolipid biosynthetic pathway; cholesterol biosynthetic pathway; sphingomyelin metabolic pathway

This pathway is inspired by the Lipidmaps>Sphingolipids pathway (all chain lengths). Sphingolipids are a class of lipids, which act as signal transduction and cell recognition molecules.

This pathway shows all different tail lengths and their conversions into specific products. All products are annotated with lipid-specific identifiers (if available). The general overview pathway can be found here.

Steps of the pathway (the order is not curated; it follows the arrows of the diagram):
1. Palmitoyl-CoA + Serine => 3-keto-sphinganine (catalysed by (SPTLC1, SPTLC2); Rhea 14762)
2. 3-keto-sphinganine => Sphinganine (catalysed by KDSR; Rhea 22642)
3. Sphinganine + ATP => Sphinganine-1-phosphate + ADP (catalysed by (SPHK2, SPHK1); Rhea 15466)
4. Sphinganine + CoA(22:0) => C22DH-Cer (catalysed by CERS4)
5. Sphinganine + CoA(24:0) => C24DH-Cer (catalysed by CERS2, CERS4)
6. Sphinganine + CoA(20:0) => C20DH-Cer (catalysed by CERS4)
7. Sphinganine + CoA(26:1) => C26:1DH-Cer (catalysed by CERS3)
8. Sphinganine + CoA(24:1) => C24:1DH-Cer (catalysed by CERS2)
9. Sphinganine + CoA(14:0) => C14DH-Ceramide (catalysed by (CERS5, CERS6))
10. Sphinganine + CoA(18:0) => C18DH-Cer (catalysed by (CERS4, CERS1))
11. Sphinganine + CoA(16:0) => C16DH-Cer (catalysed by (CERS5, CERS6); Rhea 36540; Kinetic info: [PMID:17977534]; PMID 17977534)
12. Sphinganine + CoA(26:0) => C26DH-Cer (catalysed by CERS3)
13. Sphinganine-1-phosphate + H₂O => Sphinganine (catalysed by (SGPP1, SGPP2); Rhea 27515; PMID 11756451)
14. Sphinganine-1-phosphate => Hexadecanal + Ethanolamine-phosphate (catalysed by SGPL1)
15. C22DH-Cer => C22DH CerP
16. C22DH-Cer => C22DH SM
17. C22DH-Cer => C22DH GlcCer
18. C22DH-Cer => C22DH GalCer
19. C22DH-Cer => C22 Cer
20. C22DH SM => C22DH-Cer
21. C22 Cer => C22 SM
22. C22 Cer => C22 CerP
23. C22 Cer => C22 GlcCer
24. C22 Cer => C22 GalCer
25. C22 Cer => Sphingosine (catalysed by ASAH1)
26. C22 SM => C22 Cer
27. Sphingosine => Sphingosine-1-phosphate (catalysed by (SPHK2, SPHK1))
28. Sphingosine-1-phosphate => Sphingosine (catalysed by (PLPP1, PLPP3, PLPP2))
29. Sphingosine-1-phosphate => 1-Hexadecenal + Ethanolamine-phosphate (catalysed by SGPL1)
30. C24DH-Cer => C24DH SM
31. C24DH-Cer => C24DH CerP
32. C24DH-Cer => C24DH GlcCer
33. C24DH-Cer => C24DH GalCer
34. C24DH-Cer => C24 Cer
35. C24DH SM => C24DH-Cer
36. C24 Cer => C24 SM
37. C24 Cer => C24 CerP
38. C24 Cer => C24 GlcCer
39. C24 Cer => C24 GalCer
40. C24 Cer => Sphingosine (catalysed by ASAH1)
41. C24 SM => C24 Cer
42. C20DH-Cer => C20DH CerP
43. C20DH-Cer => C20DH SM
44. C20DH-Cer => C20DH GlcCer
45. C20DH-Cer => C20DH GalCer
46. C20DH-Cer => C20 Cer
47. C20DH SM => C20DH-Cer
48. C20 Cer => C20 CerP
49. C20 Cer => C20 SM
50. C20 Cer => C20 GalCer
51. C20 Cer => C20 GlcCer
52. C20 Cer => Sphingosine (catalysed by ASAH1)
53. C20 SM => C20 Cer
54. C26:1DH-Cer => C26:1DH SM
55. C26:1DH-Cer => C26:1DH CerP
56. C26:1DH-Cer => C26:1DH GlcCer
57. C26:1DH-Cer => C26:1DH GalCer
58. C26:1DH-Cer => C26:1 Cer
59. C26:1DH SM => C26:1DH-Cer
60. C26:1 Cer => C26:1 SM
61. C26:1 Cer => C26:1 CerP
62. C26:1 Cer => C26:1 GlcCer
63. C26:1 Cer => C26:1 GalCer
64. C26:1 Cer => Sphingosine (catalysed by ASAH1)
65. C26:1 SM => C26:1 Cer
66. C24:1DH-Cer => C24:1DH CerP
67. C24:1DH-Cer => C24:1DH SM
68. C24:1DH-Cer => C24:1DH GlcCer
69. C24:1DH-Cer => C24:1DH GalCer
70. C24:1DH-Cer => C24:1 Cer
71. C24:1DH SM => C24:1DH-Cer
72. C24:1 Cer => C24:1 SM
73. C24:1 Cer => C24:1 CerP
74. C24:1 Cer => C24:1 GlcCer
75. C24:1 Cer => C24:1 GalCer
76. C24:1 Cer => Sphingosine (catalysed by ASAH1)
77. C24:1 SM => C24:1 Cer
78. C18DH-Cer => C18DH CerP
79. C18DH-Cer => C18DH SM
80. C18DH-Cer => C18DH GlcCer
81. C18DH-Cer => C18DH GalCer
82. C18DH-Cer => C18 Cer
83. C18DH SM => C18DH-Cer
84. C18 Cer => C18 CerP
85. C18 Cer => C18 SM
86. C18 Cer => C18 GlcCer
87. C18 Cer => C18 GalCer
88. C18 Cer => Sphingosine (catalysed by ASAH1)
89. C18 SM => C18 Cer
90. C16DH-Cer -> C16DH CerP (catalysed by CERK)
91. C16DH-Cer => C16DH SM (catalysed by (SGMS1, SGMS2))
92. C16DH-Cer => C16DH GlcCer (catalysed by UGCG)
93. C16DH-Cer => C16DH GalCer (catalysed by UGT8)
94. C16DH-Cer => C16 Cer (catalysed by (DEGS1, DEGS2))
95. C16DH SM => C16DH-Cer (catalysed by SMPD1)
96. C16 Cer => C16 CerP (catalysed by CERK)
97. C16 Cer => C16 SM (catalysed by (SGMS1, SGMS2))
98. C16 Cer => C16 GlcCer (catalysed by UGCG)
99. C16 Cer => C16 GalCer (catalysed by UGT8)
100. C16 Cer => Sphingosine (catalysed by ASAH1)
101. C16 SM => C16 Cer (catalysed by SMPD1)
102. C26DH-Cer => C26DH SM
103. C26DH-Cer => C26DH CerP
104. C26DH-Cer => C26DH GlcCer
105. C26DH-Cer => C26DH GalCer
106. C26DH-Cer => C26 Cer
107. C26DH SM => C26DH-Cer
108. C26 Cer => C26 SM
109. C26 Cer => C26 CerP
110. C26 Cer => C26 GlcCer
111. C26 Cer => C26 GalCer
112. C26 Cer => Sphingosine (catalysed by ASAH1)
113. C26 SM => C26 Cer
114. High fat diet stimulates CERS5 (PMID 26853464)

Gene products (25): PLPP1, CERK, SGPP1, ASAH1, SGMS1, SGPL1, UGCG, SPTLC1, SPHK1, DEGS1, KDSR, SPTLC2, CERS4, CERS5, CERS6, SMPD1, DEGS2, SGMS2, PLPP3, PLPP2, UGT8, CERS1, CERS2, CERS3, SGPP2

Small molecules: ATP, 3-keto-sphinganine, Palmitoyl-CoA, Serine, Hexadecanal, Ethanolamine-phosphate, H₂O, Sphingosine, Sphinganine, Sphinganine-1-phosphate, C16 CerP, C16DH CerP, C16 SM, C16 GlcCer, C16DH SM, C16DH GlcCer, C16 GalCer, C16DH GalCer, Sphingosine-1-phosphate, 1-Hexadecenal, CoA(16:0), CoA(18:0), CoA(20:0), CoA(22:0), CoA(24:0), CoA(24:1), C16DH-Cer, CoA(26:0), CoA(26:1), ADP, CoA(14:0), C14DH-Ceramide, C16 Cer, C18 CerP, C18DH CerP, C18 SM, C18 GlcCer, C18DH SM, C18DH GlcCer, C18 GalCer, C18DH GalCer, C18DH-Cer, C18 Cer, C20 CerP, C20DH CerP, C20 SM, C20 GlcCer, C20DH SM, C20DH GlcCer, C20 GalCer, C20DH GalCer, C20DH-Cer, C20 Cer, C22 CerP, C22DH CerP, C22 SM, C22 GlcCer, C22DH SM, C22DH GlcCer, C22 GalCer, C22DH GalCer, C22DH-Cer, C22 Cer, C24 CerP, C24DH CerP, C24 SM, C24 GlcCer, C24DH SM, C24DH GlcCer, C24 GalCer, C24DH GalCer, C24DH-Cer, C24 Cer, C24:1 CerP, C24:1DH CerP, C24:1 SM, C24:1 GlcCer, C24:1DH SM, C24:1DH GlcCer, C24:1 GalCer, C24:1DH GalCer, C24:1DH-Cer, C24:1 Cer, C26:1 CerP, C26:1DH CerP, C26:1 SM, C26:1 GlcCer, C26:1DH SM, C26:1DH GlcCer, C26:1 GalCer, C26:1DH GalCer, C26:1DH-Cer, C26:1 Cer, C26 CerP, C26DH CerP, C26 SM, C26 GlcCer, C26DH SM, C26DH GlcCer, C26 GalCer, C26DH GalCer, C26DH-Cer, C26 Cer

Notes on components:
- Palmitoyl-CoA: aka CoA(16:0)
- C16 SM: SM = sphingomyelin
- C16DH SM: SM = sphingomyelin
- CoA(22:0): AKA "Coenzyme A, S-​docosanoate"
- CoA(24:0): AKA "Coenzyme A, S-​(tetracosanoate)​"
- CoA(24:1): AKA "Coenzyme A, S-​(15Z)​-​15-​tetracosenoate"
- CERS2: Original LipidMaps annotation
- CoA(26:0): AKA "Coenzyme A, S-​hexacosanoate"
- CERS4: Protein found in literature (not in original LipidMapsPW)
- C18 SM: SM = sphingomyelin
- C18DH SM: SM = sphingomyelin
- C20 SM: SM = sphingomyelin
- C20DH SM: SM = sphingomyelin
- C22 SM: SM = sphingomyelin
- C22DH SM: SM = sphingomyelin
- C24 SM: SM = sphingomyelin
- C24DH SM: SM = sphingomyelin
- C24:1 SM: SM = sphingomyelin
- C24:1DH SM: SM = sphingomyelin
- C26:1 SM: SM = sphingomyelin
- C26:1DH SM: SM = sphingomyelin
- C26 SM: SM = sphingomyelin
- C26DH SM: SM = sphingomyelin
Literature for components:
- 3-keto-sphinganine: PMID 12011104
- Palmitoyl-CoA: PMID 12011104
- Serine: PMID 12011104
- Sphinganine: PMID 12011104
- CERS5: PMID 16100120, 26853464, 15823095
- CERS6: PMID 15823095
- CERS1: PMID 15823095
- CERS2: PMID 15823095
- CERS4: PMID 15823095
- CERS5: PMID 15823095
- C16 Cer: PMID 12011104
References:
- Dennis EA et al. (2010) A mouse macrophage lipidome. J Biol Chem. PMID 20923771
- Merrill AH Jr (2002) De novo sphingolipid biosynthesis: a necessary, but dangerous, pathway. J Biol Chem. PMID 12011104
- Lahiri S et al. (2005) LASS5 is a bona fide dihydroceramide synthase that selectively utilizes palmitoyl-CoA as acyl donor. J Biol Chem. PMID 16100120
- Mizutani Y et al. (2005) Mammalian Lass6 and its related family members regulate synthesis of specific ceramides. Biochem J. PMID 15823095
- Le Stunff H et al. (2002) Characterization of murine sphingosine-1-phosphate phosphohydrolase. J Biol Chem. PMID 11756451
- Gosejacob D et al. (2016) Ceramide Synthase 5 Is Essential to Maintain C16:0-Ceramide Pools and Contributes to the Development of Diet-induced Obesity. J Biol Chem. PMID 26853464
- Lahiri S et al. (2007) Kinetic characterization of mammalian ceramide synthases: determination of K(m) values towards sphinganine. FEBS Lett. PMID 17977534